Riboflavin metabolism - Candidatus Electrothrix sp. GW3-4
KEGG pathway elgw00740
Organism: Candidatus Electrothrix sp. GW3-4 (Prokaryotes > Bacteria > Thermodesulfobacteriota > Electrothrix)
Derived from the reference map by orthology, which does not show that the pathway is active here.
Only part of this genome's gene assignments is listed here.
Class: Metabolism > Metabolism of cofactors and vitamins

## Reactions
GTP => 2,5-Diamino-6-(5-phospho-D-ribosylamino)pyrimidin-4(3H)-one. GTP + 4 H2O <=> Formate + 2,5-Diamino-6-(5-phospho-D-ribosylamino)pyrimidin-4(3H)-one + 2 Orthophosphate (R00425, EC 3.5.4.25). Catalysed by 3,4-dihydroxy 2-butanone 4-phosphate synthase / GTP cyclohydrolase II: WGN25_18180.
2,5-Diamino-6-(5-phospho-D-ribosylamino)pyrimidin-4(3H)-one => 5-Amino-6-(5'-phosphoribosylamino)uracil. 2,5-Diamino-6-(5-phospho-D-ribosylamino)pyrimidin-4(3H)-one + H2O <=> 5-Amino-6-(5'-phosphoribosylamino)uracil + Ammonia (R03459, EC 3.5.4.26). Catalysed by diaminohydroxyphosphoribosylaminopyrimidine deaminase / 5-amino-6-(5-phosphoribosylamino)uracil reductase: ribD (WGN25_17700).
5-Amino-6-(5'-phosphoribosylamino)uracil => 5-Amino-6-(5'-phospho-D-ribitylamino)uracil. 5-Amino-6-(5'-phospho-D-ribitylamino)uracil + NADP+ <=> 5-Amino-6-(5'-phosphoribosylamino)uracil + NADPH + H+ (R03458, EC 1.1.1.193). Catalysed by diaminohydroxyphosphoribosylaminopyrimidine deaminase / 5-amino-6-(5-phosphoribosylamino)uracil reductase: ribD.
D-Ribulose 5-phosphate => L-3,4-Dihydroxybutan-2-one 4-phosphate. D-Ribulose 5-phosphate <=> L-3,4-Dihydroxybutan-2-one 4-phosphate + Formate (R07281, EC 4.1.99.12). Catalysed by 3,4-dihydroxy 2-butanone 4-phosphate synthase / GTP cyclohydrolase II: WGN25_18180.
5-Amino-6-(1-D-ribitylamino)uracil + L-3,4-Dihydroxybutan-2-one 4-phosphate => 6,7-Dimethyl-8-(D-ribityl)lumazine. 5-Amino-6-(1-D-ribitylamino)uracil + L-3,4-Dihydroxybutan-2-one 4-phosphate <=> 6,7-Dimethyl-8-(D-ribityl)lumazine + 2 H2O + Orthophosphate (R04457, EC 2.5.1.78). Catalysed by 6,7-dimethyl-8-ribityllumazine synthase: ribE (WGN25_18305).
